# CATSPER1
Organism: Homo sapiens
Evidence: text mining, prediction, high-throughput screens or automatic expansion of pathway diagrams; not curated as such by hand
Identifier: Q8NEC5
Protein name: Cation channel sperm-associated protein 1

Text-mined or predicted regulation:
1. EGR1 (Early growth response protein 1) regulates transcription of CATSPER1 [PAZAR, DoRothEA confidence D; PMID 20690147]
2. Transcription factors without a cited paper, each regulates transcription of CATSPER1: CTCF, E2F1, ESR1, FOS, STAT1, TFAP2C [PAZAR, DoRothEA confidence D]